AMP biosynthesis via salvage pathway in Mycobacterium adipatum

Class: Purine metabolism. Proteins placed by automatic annotation (unreviewed entries).

Sub-pathway: AMP from ADP
Step 1 of 1: adenylate kinase (EC 2.7.4.3). Genes: adk (A7U43_25010, A0A172USX6)
  AMP + ATP = 2 ADP [RHEA:12973]

Sub-pathway: AMP from adenine
Step 1 of 1: adenine phosphoribosyltransferase (EC 2.4.2.7). Genes: apt (A7U43_18120, A0A172UVR0)
  AMP + diphosphate = 5-phospho-alpha-D-ribose 1-diphosphate + adenine [RHEA:16609]
